L-serine biosynthesis in Thermoanaerobacter wiegelii Rt8.B1

Class: Amino-acid biosynthesis. Proteins placed by automatic annotation (unreviewed entries).

Sub-pathway: L-serine from 3-phospho-D-glycerate
Step 1 of 3: phosphoglycerate dehydrogenase (EC 1.1.1.95); 2-oxoglutarate reductase (EC 1.1.1.399). Genes: Thewi_2601 (G2MU99)
  (2R)-3-phosphoglycerate + NAD(+) = 3-phosphooxypyruvate + NADH + H(+) [RHEA:12641]
  (R)-2-hydroxyglutarate + NAD(+) = 2-oxoglutarate + NADH + H(+) [RHEA:49612]
